Organism: Acinetobacter nectaris CIP 110549. Proteins placed by automatic annotation (unreviewed entries).

Sub-pathway: (R)-lactate from methylglyoxal
Step 1 of 2: lactoylglutathione lyase (EC 4.4.1.5). Genes: P256_00206 (V2TUG9)
  (R)-S-lactoylglutathione = methylglyoxal + glutathione [RHEA:19069]
Step 2 of 2: hydroxyacylglutathione hydrolase (EC 3.1.2.6). Genes: gloB (P256_00656, V2TVB0)
  an S-(2-hydroxyacyl)glutathione + H2O = a 2-hydroxy carboxylate + glutathione + H(+) [RHEA:21864]

Pathway: methylglyoxal degradation (secondary metabolite metabolism) in Acinetobacter nectaris CIP 110549.
